Riboflavin/FAD biosynthesis in Pleionea HL-JVS1

Genome GCF_031198435.1 (Gammaproteobacteria); 7 of 12 orthologous groups present.

- ribA, GTP cyclohydrolase II (COG0807; EC 3.5.4.25): Q9312_RS09695 (WP_309204424.1, 194 aa), Q9312_RS15730 (WP_309201816.1, 373 aa)
  GTP + 4 H2O = 2,5-diamino-6-hydroxy-4-(5-phosphoribosylamino)-pyrimidine + formate + 2 phosphate + 3 H(+)
- RibD1, Diaminohydroxyphosphoribosylaminopyrimidine deaminase (COG0117; EC 3.5.4.26): Q9312_RS15720 (WP_309201814.1, 375 aa)
  2,5-diamino-6-hydroxy-4-(5-phosphoribosylamino)-pyrimidine + H2O + H(+) = 5-amino-6-(5-phospho-D-ribosylamino)uracil + NH4(+)
- RibD2, 5-amino-6-(5-phosphoribosylamino)uracil reductase (COG1985; EC 1.1.1.193): Q9312_RS15720 (WP_309201814.1, 375 aa)
  5-amino-6-(5-phospho-D-ribitylamino)uracil + NADP(+) = 5-amino-6-(5-phospho-D-ribosylamino)uracil + NADPH + H(+)
- RibB, 3,4-dihydroxy-2-butanone 4-phosphate synthase (COG0108; EC 4.1.99.12): Q9312_RS15730 (WP_309201816.1, 373 aa)
  D-ribulose 5-phosphate = (2S)-2-hydroxy-3-oxobutyl phosphate + formate + H(+)
- RibE, 6,7-dimethyl-8-ribityllumazine synthase (COG0054; EC 2.5.1.78): Q9312_RS15735 (WP_309201817.1, 156 aa)
  (2S)-2-hydroxy-3-oxobutyl phosphate + 5-amino-6-(D-ribitylamino)uracil = 6,7-dimethyl-8-(1-D-ribityl)lumazine + phosphate + 2 H2O + H(+)
- RibC, Riboflavin synthase (COG0307; EC 2.5.1.9): Q9312_RS15725 (WP_309201815.1, 217 aa)
  2 6,7-dimethyl-8-(1-D-ribityl)lumazine + H(+) = 5-amino-6-(D-ribitylamino)uracil + riboflavin
- RibF1, FAD synthase (COG0196; EC 2.7.7.2): Q9312_RS01255 (WP_309202707.1, 310 aa)
  FMN + ATP + H(+) = FAD + diphosphate
Not found in this genome: gch3 (COG2429), ArfB (COG1402), RibCA (COG1731), RifK (COG1339), RibL (COG0615)
